LPS lipid A biosynthesis in Thermodesulfatator indicus DSM 15286

Class: Bacterial outer membrane biogenesis. Proteins placed by automatic annotation (unreviewed entries).

Member: UDP-3-O-(3-hydroxymyristoyl)glucosamine N-acyltransferase (EC 2.3.1.191). Genes: lpxD (Thein_1517, F8AAF8)
  a UDP-3-O-[(3R)-3-hydroxyacyl]-alpha-D-glucosamine + a (3R)-hydroxyacyl-[ACP] = a UDP-2-N,3-O-bis[(3R)-3-hydroxyacyl]-alpha-D-glucosamine + holo-[ACP] + H(+) [RHEA:53836]
Member: lipid-A-disaccharide synthase (EC 2.4.1.182). Genes: lpxB (Thein_1522, F8AAG3)
  a lipid X + a UDP-2-N,3-O-bis[(3R)-3-hydroxyacyl]-alpha-D-glucosamine = a lipid A disaccharide + UDP + H(+) [RHEA:67828]
